RNA processing > mRNA silencing > transacting siRNA pathway > ssRNA polymerase (RDR6)
Oryza brachyantha, MapMan bin assignment (PLAZA 5.0)

Identifier: 16.9.1.1
Parent bin: RNA processing > mRNA silencing > transacting siRNA pathway

Genes assigned to this bin (1):
- OB01G27870
